Organism: Steatornis caripensis. Proteins placed by automatic annotation (unreviewed entries).

Member: trimethyllysine dioxygenase (EC 1.14.11.8). Genes: Tmlhe (STECAR_R02920, A0A7K6W7K6)
  N(6),N(6),N(6)-trimethyl-L-lysine + 2-oxoglutarate + O2 = (3S)-3-hydroxy-N(6),N(6),N(6)-trimethyl-L-lysine + succinate + CO2 [RHEA:14181]

Pathway: carnitine biosynthesis (amine and polyamine biosynthesis) in Steatornis caripensis.
